Lipoprotein biosynthesis (N-acyl transfer) in Pectobacterium carotovorum subsp. carotovorum PC1

Class: Protein modification. Proteins placed by automatic annotation (unreviewed entries).

Member: apolipoprotein N-acyltransferase (EC 2.3.1.269). Genes: lnt (PC1_1193, C6DBX4)
  N-terminal S-1,2-diacyl-sn-glyceryl-L-cysteinyl-[lipoprotein] + a glycerophospholipid = N-acyl-S-1,2-diacyl-sn-glyceryl-L-cysteinyl-[lipoprotein] + a 2-acyl-sn-glycero-3-phospholipid + H(+) [RHEA:48228]
